A KEGG organism pathway
Organism: Burkholderia contaminans (Prokaryotes > Bacteria > Betaproteobacteria > Burkholderia)
Derived from the reference map by orthology, which does not show that the pathway is active here.

Reaction sequence 1
1. Chorismate <=> 4-Hydroxybenzoate. 4-Hydroxybenzoate + Pyruvate <=> Chorismate (R01302, EC 4.1.3.40). Catalysed by chorismate lyase: NL30_29765; chorismate lyase / 3-hydroxybenzoate synthase: NL30_26875.
2. 4-Hydroxybenzoate + all-trans-Polyprenyl diphosphate => 4-Hydroxy-3-polyprenylbenzoate. all-trans-Polyprenyl diphosphate + 4-Hydroxybenzoate <=> 4-Hydroxy-3-polyprenylbenzoate + Diphosphate (R05000, EC 2.5.1.39). Catalysed by 4-hydroxybenzoate polyprenyltransferase: NL30_20480.
3. 4-Hydroxy-3-polyprenylbenzoate => 2-Polyprenylphenol. 2-Polyprenylphenol + CO2 <=> 4-Hydroxy-3-polyprenylbenzoate (R04985, EC 4.1.1.98). Catalysed by 4-hydroxy-3-polyprenylbenzoate decarboxylase: NL30_11055; flavin prenyltransferase: NL30_20275.
4. 2-Polyprenylphenol => 2-Polyprenyl-6-hydroxyphenol. 2-Polyprenylphenol + NADPH + H+ + Oxygen <=> 2-Polyprenyl-6-hydroxyphenol + NADP+ + H2O (R08768, EC 1.14.13.240). Catalysed by 2-polyprenylphenol 6-hydroxylase: NL30_20365.
5. 2-Polyprenyl-6-hydroxyphenol => 2-Polyprenyl-6-methoxyphenol. 2-Polyprenyl-6-hydroxyphenol + S-Adenosyl-L-methionine <=> 2-Polyprenyl-6-methoxyphenol + S-Adenosyl-L-homocysteine (R08769, EC 2.1.1.222). Catalysed by 2-polyprenyl-6-hydroxyphenyl methylase / 3-demethylubiquinone-9 3-methyltransferase: NL30_10465.
6. 2-Polyprenyl-6-methoxyphenol => 2-Methoxy-6-all-trans-polyprenyl-1,4-benzoquinol. 2-Polyprenyl-6-methoxyphenol + Oxygen <=> 2-Methoxy-6-all-trans-polyprenyl-1,4-benzoquinol + H2O (R12658, EC 1.14.13.-). Catalysed by 2-octaprenyl-6-methoxyphenol hydroxylase: NL30_20630.
7. 2-Methoxy-6-all-trans-polyprenyl-1,4-benzoquinol => 5-Methoxy-2-methyl-3-(all-trans-polyprenyl)benzene-1,4-diol. S-Adenosyl-L-methionine + 2-Methoxy-6-all-trans-polyprenyl-1,4-benzoquinol <=> S-Adenosyl-L-homocysteine + 5-Methoxy-2-methyl-3-(all-trans-polyprenyl)benzene-1,4-diol (R09737, EC 2.1.1.201). Catalysed by demethylmenaquinone methyltransferase / 2-methoxy-6-polyprenyl-1,4-benzoquinol methylase: NL30_26745.
8. 5-Methoxy-2-methyl-3-(all-trans-polyprenyl)benzene-1,4-diol => 3-Demethylubiquinol. 5-Methoxy-2-methyl-3-(all-trans-polyprenyl)benzene-1,4-diol + Reduced acceptor + Oxygen <=> 3-Demethylubiquinol + Acceptor + H2O (R12067, EC 1.14.99.60). Catalysed by 3-demethoxyubiquinol 3-hydroxylase: NL30_21335.
9. 3-Demethylubiquinol => Ubiquinol. S-Adenosyl-L-methionine + 3-Demethylubiquinol <=> S-Adenosyl-L-homocysteine + Ubiquinol (R12657, EC 2.1.1.64). Catalysed by 2-polyprenyl-6-hydroxyphenyl methylase / 3-demethylubiquinone-9 3-methyltransferase: NL30_10465.

Further reactions
* Demethylmenaquinol => Menaquinol. Demethylmenaquinol + S-Adenosyl-L-methionine <=> Menaquinol + S-Adenosyl-L-homocysteine (R09736, EC 2.1.1.163). Catalysed by demethylmenaquinone methyltransferase / 2-methoxy-6-polyprenyl-1,4-benzoquinol methylase: NL30_26745.
* Phylloquinone => Phylloquinol. Phylloquinone + NADH + H+ <=> Phylloquinol + NAD+ (R03816, EC 1.6.5.2). Catalysed by NAD(P)H dehydrogenase (quinone): NL30_21795; NAD(P)H dehydrogenase (quinone): NL30_08430, NL30_33975, NL30_18285; NAD(P)H dehydrogenase (quinone): NL30_23545, NL30_24680.
* Links 2-Polyprenyl-3-methyl-6-methoxy-1,4-benzoquinone and 2-Polyprenyl-3-methyl-5-hydroxy-6-methoxy-1,4-benzoquinone. 2-Polyprenyl-3-methyl-6-methoxy-1,4-benzoquinone + Reduced acceptor + Oxygen <=> 2-Polyprenyl-3-methyl-5-hydroxy-6-methoxy-1,4-benzoquinone + Acceptor + H2O (R08775, EC 1.14.13.-). Catalysed by 3-demethoxyubiquinol 3-hydroxylase: NL30_21335.
* Menaquinone => Menaquinol. Menaquinone + H+ + NADH <=> Menaquinol + NAD+ (R02964, EC 1.6.5.2). Catalysed by NAD(P)H dehydrogenase (quinone): NL30_21795; NAD(P)H dehydrogenase (quinone): NL30_08430, NL30_33975, NL30_18285; NAD(P)H dehydrogenase (quinone): NL30_23545, NL30_24680.
* 3-(4-Hydroxyphenyl)pyruvate => Homogentisate. 3-(4-Hydroxyphenyl)pyruvate + Oxygen <=> Homogentisate + CO2 (R02521, EC 1.13.11.27). Catalysed by 4-hydroxyphenylpyruvate dioxygenase: NL30_05010, NL30_18255.
* 2-Polyprenyl-6-methoxyphenol + Oxygen <=> 2-Polyprenyl-6-methoxy-1,4-benzoquinone + H2O (R08773, EC 1.14.13.-). Catalysed by 2-octaprenyl-6-methoxyphenol hydroxylase: NL30_20630.
* 2-Polyprenyl-6-methoxy-1,4-benzoquinone + S-Adenosyl-L-methionine <=> 2-Polyprenyl-3-methyl-6-methoxy-1,4-benzoquinone + S-Adenosyl-L-homocysteine (R08774). Catalysed by demethylmenaquinone methyltransferase / 2-methoxy-6-polyprenyl-1,4-benzoquinol methylase: NL30_26745.

Name of this pathway: Ubiquinone and other terpenoid-quinone biosynthesis - Burkholderia contaminans
KEGG pathway bcon00130
Class: Metabolism > Metabolism of cofactors and vitamins

Ubiquinone (UQ), also called coenzyme Q, and plastoquinone (PQ) are electron carriers in oxidative phosphorylation and photosynthesis, respectively. The quinoid nucleus of ubiquinone is derived from the shikimate pathway; 4-hydroxybenzoate is directly formed from chorismate in bacteria, while it can be formed from either chorismate or tyrosine in yeast. The following biosynthesis of terpenoid moiety involves reactions of prenylation, decarboxylation, and three hydroxylations alternating with three methylations. The order of these reactions are somewhat different between bacteria and yeast. Phylloquinone (vitamin K1), menaquinone (vitamin K2), and tocopherol (vitamin E) are fat-soluble vitamins. Phylloquinone is a compound present in all photosynthetic plants serving as a cofactor for photosystem I-mediated electron transport. Menaquinone is an obligatory component of the electron-transfer pathway in bacteria.

Modules complete in this genome
* Ubiquinone biosynthesis, prokaryotes, chorismate (+ polyprenyl-PP) => ubiquinol (M00117)
